Gut microbiome atlas model msp_1209: Tyrosine metabolism
Organism: unclassified Alistipes (metagenomic species pangenome msp_1209)
10 reactions.
The model file names no subsystems; reactions are grouped by the subsystem or pathway that their identifiers have in BiGG, VMH, KEGG or MetaCyc, so a group may be only a fragment of its pathway.

1. 4-Hydroxyphenylacetaldehyde:NAD+ oxidoreductase (rxn01943), EC 1.2.1.5, 1.2.1.29, 1.2.1.53
   H2O + NAD + 4-Hydroxyphenylacetaldehyde -> NADH + 2 H+ + 4-Hydroxyphenylacetate  (cytosol)

2. 4-Hydroxyphenylacetaldehyde:NADP+ oxidoreductase (rxn01944), EC 1.2.1.5
   H2O + NADP + 4-Hydroxyphenylacetaldehyde -> NADPH + 2 H+ + 4-Hydroxyphenylacetate  (cytosol)

3. 3,4-Dihydroxyphenylacetaldehyde:NAD+ oxidoreductase (rxn02364), EC 1.2.1.5, 1.2.1.29
   H2O + NAD + Protocatechuatealdehyde -> NADH + 2 H+ + Homoprotocatechuate  (cytosol)

4. 3,4-Dihydroxyphenylacetaldehyde:NADP+ oxidoreductase (rxn02365), EC 1.2.1.5
   H2O + NADP + Protocatechuatealdehyde -> NADPH + 2 H+ + Homoprotocatechuate  (cytosol)

5. 3,4-Dihydroxymandelaldehyde:NAD+ oxidoreductase (rxn03335), EC 1.2.1.5
   H2O + NAD + 3,4-Dihydroxymandelaldehyde -> NADH + 2 H+ + Dihydroxymandelic acid  (cytosol)

6. 3,4-Dihydroxymandelaldehyde:NADP+ oxidoreductase (rxn03336), EC 1.2.1.5
   H2O + NADP + 3,4-Dihydroxymandelaldehyde -> NADPH + 2 H+ + Dihydroxymandelic acid  (cytosol)

7. 3-Methoxy-4-hydroxyphenylacetaldehyde:NAD+ oxidoreductase (rxn03340), EC 1.2.1.5
   H2O + NAD + 3-Methoxy-4-hydroxyphenylacetaldehyde -> NADH + 2 H+ + Homovanillate  (cytosol)

8. 3-Methoxy-4-hydroxyphenylacetaldehyde:NADP+ oxidoreductase (rxn03341), EC 1.2.1.5
   H2O + NADP + 3-Methoxy-4-hydroxyphenylacetaldehyde -> NADPH + 2 H+ + Homovanillate  (cytosol)

9. 3-Methoxy-4-hydroxyphenylglycolaldehyde:NAD+ oxidoreductase (rxn03343), EC 1.2.1.5
   H2O + NAD + 3-Methoxy-4-hydroxyphenylglycolaldehyde -> NADH + 2 H+ + Vanillylmandelic acid  (cytosol)

10. 3-Methoxy-4-hydroxyphenylglycolaldehyde:NADP+ oxidoreductase (rxn03344), EC 1.2.1.5
   H2O + NADP + 3-Methoxy-4-hydroxyphenylglycolaldehyde -> NADPH + 2 H+ + Vanillylmandelic acid  (cytosol)